Organism: Thauera phenylacetica B4P. Proteins placed by automatic annotation (unreviewed entries).

Sub-pathway: glycolate from 2-phosphoglycolate
Step 1 of 1: phosphoglycolate phosphatase (EC 3.1.3.18). Genes: C667_16786 (N6YNM6)
  2-phosphoglycolate + H2O = glycolate + phosphate [RHEA:14369]

Pathway: glycolate biosynthesis (organic acid metabolism) in Thauera phenylacetica B4P.
